Organism: Hordeum vulgare subsp. vulgare
Source: BarleyCyc enzyme list, placed on PMN pathways by enzyme name (computationally predicted pathway/genome database)

Reactions in order:
1. formate + CTP + H+ => dCTP + CO2 + H2O (EC 1.1.98.6)
   no enzyme is linked to this step in the database
2. H+ + H2O + dCTP => ammonium + dUTP (EC 3.5.4.13)
   no enzyme is linked to this step in the database
3. formate + UTP + H+ => dUTP + CO2 + H2O (EC 1.1.98.6)
   no enzyme is linked to this step in the database
4. dUTP + H2O => H+ + dUMP + diphosphate (EC 3.6.1.23, 3.6.1.9)
   enzyme: dUTP diphosphatase, encoded by HORVU.MOREX.r3.4HG0333750, HORVU.MOREX.r3.5HG0421570, HORVU.MOREX.r3.3HG0234080
   follows step 2
5. a 5,10-methylenetetrahydrofolate + dUMP => dTMP + a 7,8-dihydrofolate (EC 2.1.1.45)
   enzyme: thymidylate synthase, encoded by HORVU.MOREX.r3.2HG0205550
6. ATP + dTMP => ADP + dTDP (EC 2.7.4.12, 2.7.4.13, 2.7.4.9)
   enzyme: dTMP kinase, encoded by HORVU.MOREX.r3.2HG0120210, HORVU.MOREX.r3.1HG0014440, HORVU.MOREX.r3.1HG0024880
7. ATP + dTDP => ADP + dTTP (EC 2.7.4.6)
   no enzyme is linked to this step in the database

Genes (7): HORVU.MOREX.r3.4HG0333750, HORVU.MOREX.r3.5HG0421570, HORVU.MOREX.r3.3HG0234080, HORVU.MOREX.r3.2HG0205550, HORVU.MOREX.r3.2HG0120210, HORVU.MOREX.r3.1HG0014440, HORVU.MOREX.r3.1HG0024880

Pathway name: pyrimidine deoxyribonucleotides de novo biosynthesis II

Identifier: PWY-7187
Pathway class: Pyrimidine Deoxyribonucleotide De Novo Biosynthesis
Part of: superpathway of pyrimidine deoxyribonucleotides de novo biosynthesis (E. coli)
Linked pathways: dCTP -> pyrimidine deoxyribonucleotides de novo biosynthesis I
Evidence in the reference record: experimental
